Quorum sensing - Thermacetogenium phaeum
KEGG pathway tpz02024
Organism: Thermacetogenium phaeum (Prokaryotes > Bacteria > Clostridia > Thermacetogenium)
Projected from a reference pathway through KEGG orthologs, so not all of it need apply to this organism.
Class: Cellular Processes > Cellular community - prokaryotes

Genes
hfq (Tph_c13840): RNA chaperone Hfq [K03666]
trpE (Tph_c26540): anthranilate synthase component 1 [K01657; EC 4.1.3.27]
Tph_c23730: leu/ile/val-binding protein [K01999]
braC (Tph_c00450): leucine-, isoleucine-, valine-, threonine-, and alanine-binding protein BraC [K01999]
braD2 (Tph_c23740): high-affinity branched-chain amino acid transport system permease protein BraD [K01997]
braD1 (Tph_c00460): high-affinity branched-chain amino acid transport system permease protein BraD [K01997]
Tph_c23750: branched chain amino acid ABC transporter permease [K01998]
Tph_c00470: ABC transporter, permease protein [K01998]
livG2 (Tph_c23760): high-affinity branched-chain amino acid transport ATP-binding protein LivG [K01995]
livG1 (Tph_c00480): high-affinity branched-chain amino acid transport ATP-binding protein LivG [K01995]
braG (Tph_c00490): high-affinity branched-chain amino acid transport ATP-binding protein BraG [K01996]
Tph_c07230: S-layer/PKD domain-containing protein [K20276]
lcfB (Tph_c19080): long-chain-fatty-acid--CoA ligase LcfB [K01897; EC 6.2.1.3]
fnr (Tph_c29170): anaerobic regulatory protein Fnr [K10914]
ribD (Tph_c14050): riboflavin biosynthesis protein RibD [K11752; EC 3.5.4.26, 1.1.1.193]
Tph_c26940: hypothetical protein [K09936]
Tph_c12340: accessory gene regulator B [K07813]
Tph_c14700: accessory gene regulator B [K07813]
argB1 (Tph_c17400): accessory gene regulator B [K07813]
gsiB2 (Tph_c24950): glutathione-binding protein GsiB [K02035]
Tph_c25000: xp55: protein XP55 [K02035]
Tph_c25100: copper amine oxidase-like protein [K02035]
hbpA (Tph_c25190): heme-binding protein A [K02035]
appA2 (Tph_c25270): oligopeptide-binding protein AppA [K02035]
ddpA (Tph_c17110): D,D-dipeptide ABC transport system substrate binding protein DdpA [K02035]
appA1 (Tph_c03520): oligopeptide-binding protein AppA [K02035]
gsiB1 (Tph_c17920): glutathione ABC transport system substrate protein GsiD [K02035]
dppE (Tph_c18030): dipeptide-binding protein DppE [K02035]
appB (Tph_c24990): oligopeptide transport system permease protein AppB [K02033]
Tph_c25030: putative peptide permease protein [K02033]
nikB (Tph_c25340): nickel transport system permease protein NikB [K02033]
ddpB (Tph_c17100): D,D-dipeptide ABC transport system permease protein DdpB [K02033]
gsiC1 (Tph_c03530): glutathione transport system permease protein GsiC [K02033]
gsiC2 (Tph_c17930): glutathione ABC transport system permease protein GsiC [K02033]
dppC2 (Tph_c25020): dipeptide transport system permease protein DppC [K02034]
nikC (Tph_c25330): nickel transport system permease protein NikC [K02034]
gsiD1 (Tph_c03540): glutathione transport system permease protein GsiD [K02034]
dppC1 (Tph_c17090): D,D-dipeptide ABC transport system permease protein DppC [K02034]
gsiD2 (Tph_c17940): glutathione ABC transport system permease protein GsiA [K02034]
appC (Tph_c24980): oligopeptide transport system permease protein AppC [K02034]
oppD1 (Tph_c25150): oligopeptide transport ATP-binding protein OppD [K02031]
oppD2 (Tph_c25300): oligopeptide transport ATP-binding protein OppD [K02031]
dppD (Tph_c17080): D,D-dipeptide ABC transport system ATP-binding protein DppD [K02031]
Tph_c03550: oligopeptide ABC transporter ATP-binding protein [K02031]
gsiA (Tph_c17950): glutathione ABC transport system ATP-binding protein GsiA [K02031, K02032]
Tph_c03560: oligopeptide ABC transporter ATP-binding protein [K02032]
appF (Tph_c25290): oligopeptide transport ATP-binding protein AppF [K02032]
oxaA (Tph_c00270): membrane protein OxaA [K03217]
secE (Tph_c26100): preprotein translocase SecE [K03073]
secG (Tph_c06790): preprotein translocase SecG [K03075]
secY (Tph_c25660): preprotein translocase SecY [K03076]
secA (Tph_c06470): protein translocase SecA [K03070; EC 7.4.2.8]
ftsY (Tph_c10170): signal recognition particle-docking protein FtsY [K03110]
ffh (Tph_c10220): signal recognition particle GTPase Ffh [K03106; EC 3.6.5.4]
spo0A (Tph_c16200): stage 0 sporulation transcription factor Spo0A [K07699]
